Organism: Paraburkholderia sartisoli. Proteins placed by automatic annotation (unreviewed entries).

Sub-pathway: N-formimidoyl-L-glutamate from L-histidine
Step 1 of 3: histidine ammonia-lyase (EC 4.3.1.3). Genes: hutH (SAMN05192564_103454, A0A1H4EL88)
  L-histidine = trans-urocanate + NH4(+) [RHEA:21232]
Step 2 of 3: urocanate hydratase (EC 4.2.1.49). Genes: hutU (SAMN05192564_103452, A0A1H4EM61)
  4-imidazolone-5-propanoate = trans-urocanate + H2O [RHEA:13101]
Step 3 of 3: imidazolonepropionase (EC 3.5.2.7). Genes: hutI (SAMN05192564_103450, A0A1H4EMH3)
  4-imidazolone-5-propanoate + H2O = N-formimidoyl-L-glutamate [RHEA:23660]

Pathway: L-histidine degradation into L-glutamate (amino-acid degradation) in Paraburkholderia sartisoli.
